Clusters of the STRING functional association network
Organism: Allofournierella massiliensis

Uncharacterized: EDD77_11388, EDD77_11389, EDD77_11390, EDD77_11391, EDD77_11392
LexA-like, and impB/mucB/samB family: dinB, EDD77_1318, EDD77_1319, GCA_001486665_02495, EDD77_13110, EDD77_11336, EDD77_11337, EDD77_11371
Mostly uncharacterized, incl. Virion assembly, and Bacteriophage A500, Gp15: EDD77_101199, EDD77_101200, EDD77_101201, EDD77_101202, EDD77_101203, EDD77_101204, EDD77_101205, EDD77_101206, EDD77_101207, EDD77_101208, EDD77_101209, EDD77_101210, EDD77_101211, EDD77_101212, EDD77_101213, EDD77_101214, EDD77_101215, EDD77_101217, EDD77_101218, EDD77_101219
Mostly uncharacterized, incl. Virion assembly, and Bacteriophage A500, Gp15: EDD77_101203, EDD77_101204, EDD77_101205, EDD77_101206, EDD77_101207, EDD77_101208, EDD77_101209, EDD77_101210, EDD77_101211, EDD77_101212, EDD77_101213, EDD77_101214, EDD77_101215, EDD77_101217
Mixed, incl. Terminase RNAseH like domain, and Armadillo-type fold: EDD77_101204, EDD77_101208, EDD77_101209, EDD77_101210, EDD77_101211, EDD77_101212, EDD77_101215
Mixed, incl. Mismatch repair, and Arc-type ribbon-helix-helix: EDD77_101128, EDD77_101129, EDD77_101130, EDD77_11280, EDD77_11281, EDD77_11282, EDD77_11283, EDD77_11284, EDD77_11285, EDD77_11286, EDD77_11287, EDD77_11288, EDD77_11289, EDD77_12281, EDD77_10261, EDD77_10262, EDD77_10263, EDD77_10264
Mixed, incl. C-type lectin fold, and Ribbon-helix-helix: EDD77_11280, EDD77_11281, EDD77_11282, EDD77_11283, EDD77_11284, EDD77_11285, EDD77_11286, EDD77_11287, EDD77_11288, EDD77_11289
Mixed, incl. C-type lectin fold, and Arginine and proline metabolism: EDD77_11280, EDD77_11281, EDD77_11282, EDD77_11283, EDD77_11284
C-5 cytosine methyltransferase, and Mismatch repair: EDD77_101128, EDD77_101129, EDD77_101130, EDD77_12281, EDD77_10261, EDD77_10262, EDD77_10263, EDD77_10264
Mostly uncharacterized, incl. Intracellular protein-containing complex, and PcfJ-like protein: EDD77_11753, EDD77_11754, EDD77_11755, EDD77_11756, EDD77_11757, ligA-2, EDD77_11759, EDD77_11760, EDD77_11761, EDD77_11762, EDD77_11763, EDD77_11764, EDD77_11765, EDD77_11766, EDD77_11767, recD2, EDD77_11769, EDD77_11548, EDD77_11547, recD2-3, EDD77_11545, EDD77_11544, EDD77_11543, EDD77_11542, EDD77_11541, EDD77_11540, EDD77_11539, EDD77_11538, EDD77_11537, ligA-3, EDD77_11535, EDD77_11534, EDD77_11533, EDD77_11532, EDD77_11531, EDD77_12211, EDD77_12212, EDD77_12213, EDD77_12214, EDD77_12215, EDD77_12216, EDD77_12217, EDD77_12218, EDD77_12220
Mostly uncharacterized, incl. RuvA domain 2-like, and PcfJ-like protein: EDD77_11753, EDD77_11754, EDD77_11755, EDD77_11756, EDD77_11757, ligA-2, EDD77_11759, EDD77_11760, EDD77_11761, EDD77_11762, EDD77_11763, EDD77_11764, EDD77_11765, EDD77_11766, EDD77_11767, recD2, EDD77_11769, EDD77_12211, EDD77_12212, EDD77_12213, EDD77_12214, EDD77_12215, EDD77_12216, EDD77_12217, EDD77_12218, EDD77_12220
Mostly uncharacterized, incl. RuvA domain 2-like, and PcfJ-like protein: EDD77_11753, EDD77_11754, EDD77_11755, EDD77_11756, EDD77_11757, ligA-2, EDD77_11759, EDD77_11760, EDD77_11761, EDD77_11762, EDD77_11763, EDD77_11764, EDD77_11765, EDD77_11766, EDD77_11767, recD2, EDD77_11769
Mostly uncharacterized, incl. PcfJ-like protein, and PcfK-like protein: EDD77_11753, EDD77_11754, EDD77_11755, EDD77_11756, EDD77_11757, ligA-2, EDD77_11759, EDD77_11760, EDD77_11761, EDD77_11762, EDD77_11763, EDD77_11764
Mixed, incl. PcfJ-like protein, and PcfK-like protein: ligA-2, EDD77_11759, EDD77_11760, EDD77_11761, EDD77_11762, EDD77_11763, EDD77_11764
Mixed, incl. YqaJ viral recombinase, and CHC2 zinc finger: EDD77_11765, EDD77_11766, EDD77_11767, recD2, EDD77_11769
Mixed, incl. Protein of unknown function DUF932, and Putative zinc- or iron-chelating domain: EDD77_12213, EDD77_12214, EDD77_12215, EDD77_12216, EDD77_12217, EDD77_12218
Mostly uncharacterized, incl. RuvA domain 2-like, and PcfJ-like protein: EDD77_11548, EDD77_11547, recD2-3, EDD77_11545, EDD77_11544, EDD77_11543, EDD77_11542, EDD77_11541, EDD77_11540, EDD77_11539, EDD77_11538, EDD77_11537, ligA-3, EDD77_11535, EDD77_11534, EDD77_11533, EDD77_11532, EDD77_11531
Mostly uncharacterized, incl. PcfJ-like protein, and PcfK-like protein: EDD77_11542, EDD77_11541, EDD77_11540, EDD77_11539, EDD77_11538, EDD77_11537, ligA-3, EDD77_11535, EDD77_11534, EDD77_11533, EDD77_11532, EDD77_11531
Mixed, incl. PcfJ-like protein, and PcfK-like protein: EDD77_11542, EDD77_11541, EDD77_11540, EDD77_11539, EDD77_11538, EDD77_11537, ligA-3
Mixed, incl. tRNA modification, and RNA (C5-cytosine) methyltransferase: trmB, EDD77_11817, prmA, EDD77_11132, EDD77_11131, EDD77_11444, thiI, EDD77_11063, rsgA, EDD77_11060, EDD77_11059, rlmN, EDD77_11057, fmt, gmk, EDD77_11052, EDD77_11051, EDD77_106137, EDD77_11672
Mixed, incl. YqaJ viral recombinase, and CHC2 zinc finger: EDD77_11548, EDD77_11547, recD2-3, EDD77_11545, EDD77_11544, EDD77_11543
Mixed, incl. rRNA methyltransferase activity, and Alcohol binding: EDD77_11063, rsgA, EDD77_11060, EDD77_11059, rlmN, EDD77_11057, fmt, gmk, EDD77_11052, EDD77_11051
Mostly uncharacterized, incl. Domain of unknown function DUF6291, and DNA strand elongation: EDD77_13811, EDD77_13812, EDD77_13813, EDD77_13814, EDD77_13815, EDD77_13816, EDD77_13817, EDD77_13818, EDD77_13819, EDD77_13820, EDD77_13821, EDD77_13822, EDD77_13823, EDD77_13824, EDD77_13825, EDD77_13826
Mostly uncharacterized, incl. Helix-turn-helix XRE-family like proteins: EDD77_13813, EDD77_13814, EDD77_13815, EDD77_13816, EDD77_13817, EDD77_13818, EDD77_13819, EDD77_13820, EDD77_13821, EDD77_13822
Uncharacterized: EDD77_13813, EDD77_13814, EDD77_13815, EDD77_13816, EDD77_13817
Mixed, incl. Helix-turn-helix XRE-family like proteins: EDD77_13818, EDD77_13819, EDD77_13820, EDD77_13821, EDD77_13822
rRNA methyltransferase activity, and Formyl transferase: EDD77_11060, EDD77_11059, rlmN, EDD77_11057, fmt
Maintenance of DNA repeat elements, and Antiviral defense: EDD77_104125, EDD77_104126, EDD77_104127, EDD77_104128, cas1, cas2
Mostly uncharacterized, incl. Zinc-finger-containing domain, and Protein of unknown function DUF932: EDD77_12342, EDD77_12343, EDD77_12344, EDD77_12345, EDD77_12346, EDD77_12347, EDD77_12348, EDD77_12350, EDD77_12351, EDD77_12352, EDD77_12353, EDD77_12354, EDD77_12355, EDD77_12356, EDD77_12357, EDD77_12358, EDD77_12359, EDD77_12360, EDD77_12361, EDD77_12362, EDD77_12363, EDD77_12364, EDD77_12365, EDD77_12366
Mostly uncharacterized, incl. Zinc-finger-containing domain, and Protein of unknown function DUF932: EDD77_12342, EDD77_12343, EDD77_12344, EDD77_12345, EDD77_12346, EDD77_12347, EDD77_12348, EDD77_12350, EDD77_12351, EDD77_12352, EDD77_12353, EDD77_12354, EDD77_12355
Mixed, incl. Zinc-finger-containing domain, and Protein of unknown function DUF6133: EDD77_12342, EDD77_12343, EDD77_12344, EDD77_12345, EDD77_12346, EDD77_12347
Mixed, incl. Protein of unknown function DUF932, and Putative zinc- or iron-chelating domain: EDD77_12350, EDD77_12351, EDD77_12352, EDD77_12353, EDD77_12354, EDD77_12355
Mixed, incl. Protein of unknown function DUF4313, and Coiled coil: EDD77_12356, EDD77_12357, EDD77_12358, EDD77_12359, EDD77_12360, EDD77_12361, EDD77_12362, EDD77_12363, EDD77_12364, EDD77_12365, EDD77_12366
Mixed, incl. Coiled coil: EDD77_12359, EDD77_12360, EDD77_12361, EDD77_12362, EDD77_12363
Mixed, incl. Helix-turn-helix domain, and DNA integration: EDD77_1691, EDD77_1692, GCA_001486665_00675, GCA_001486665_00676, EDD77_1345, EDD77_1344, EDD77_1342, EDD77_1341, GCA_001486665_00820, GCA_001486665_00821, GCA_001486665_01461, GCA_001486665_01462, GCA_001486665_01844, GCA_001486665_01845, GCA_001486665_02651, GCA_001486665_02652, GCA_001486665_03022, GCA_001486665_03023
DNA integration, and Helix-turn-helix domain: EDD77_1691, EDD77_1692, GCA_001486665_00675, GCA_001486665_00676, GCA_001486665_01461, GCA_001486665_01462, GCA_001486665_01844, GCA_001486665_01845, GCA_001486665_03022, GCA_001486665_03023
Mixed, incl. Protein of unknown function DUF6076, and Helix-turn-helix domain: EDD77_1345, EDD77_1344, EDD77_1342, EDD77_1341, GCA_001486665_00820, GCA_001486665_00821
Mixed, incl. Coiled coil: EDD77_1225, EDD77_1226, EDD77_1227, EDD77_1228, EDD77_1229, EDD77_12210
Mixed, incl. THUMP domain, and Transmembrane protein TMEM64: prmA, EDD77_11132, EDD77_11131, thiI, EDD77_106137, EDD77_11672
Mixed, incl. Horizontal gene transfer, and Polyphosphate kinase activity: queH, EDD77_10746, EDD77_10747, miaB, EDD77_10756, mutS, mutL, miaA, lspA, EDD77_10765, EDD77_10769, ppk, EDD77_10771, EDD77_10772, EDD77_10773, EDD77_10774, EDD77_10776, rnhB, EDD77_10779, EDD77_1436, EDD77_1438, EDD77_14310, EDD77_11866, GCA_001486665_00643, EDD77_12016, EDD77_11014, recR, mutS2, recO, EDD77_102176, ybeY, EDD77_102178, EDD77_102180, EDD77_1333
